# Protein homeostasis > protein quality control > smallHsp holdase chaperone activities > class-C-I protein

Organism: Capsicum annuum
Source: MapMan bin assignment (PLAZA 5.0)

Genes assigned to this bin (7):
- CAN.G394.87
- CAN.G394.88
- CAN.G394.89
- CAN.G606.34
- CAN.G606.35
- CAN.G606.36
- CAN.G606.37

Identifier: 19.1.8.1
Parent bin: Protein homeostasis > protein quality control > smallHsp holdase chaperone activities
